Organism: Trujillonella endophytica. Proteins placed by automatic annotation (unreviewed entries).

Sub-pathway: 2-hydroxy-3-oxobutyl phosphate from D-ribulose 5-phosphate
Step 1 of 1: 3,4-dihydroxy-2-butanone-4-phosphate synthase (EC 4.1.99.12); GTP cyclohydrolase II (EC 3.5.4.25). Genes: ribBA (SAMN05660991_00807, A0A1H8QVC4), ribBA (SAMN05660991_02486, A0A1H8TVS5)
  D-ribulose 5-phosphate = (2S)-2-hydroxy-3-oxobutyl phosphate + formate + H(+) [RHEA:18457]
  GTP + 4 H2O = 2,5-diamino-6-hydroxy-4-(5-phosphoribosylamino)-pyrimidine + formate + 2 phosphate + 3 H(+) [RHEA:23704]

Sub-pathway: 5-amino-6-(D-ribitylamino)uracil from GTP
Step 2 of 4: diaminohydroxyphosphoribosylaminopyrimidine deaminase (EC 3.5.4.26); 5-amino-6-(5-phosphoribosylamino)uracil reductase (EC 1.1.1.193). Genes: SAMN05660991_02488 (A0A1H8TW21)
  2,5-diamino-6-hydroxy-4-(5-phosphoribosylamino)-pyrimidine + H2O + H(+) = 5-amino-6-(5-phospho-D-ribosylamino)uracil + NH4(+) [RHEA:21868]
  5-amino-6-(5-phospho-D-ribitylamino)uracil + NADP(+) = 5-amino-6-(5-phospho-D-ribosylamino)uracil + NADPH + H(+) [RHEA:17845]

Sub-pathway: riboflavin from 2-hydroxy-3-oxobutyl phosphate and 5-amino-6-(D-ribitylamino)uracil
Step 1 of 2: 6,7-dimethyl-8-ribityllumazine synthase (EC 2.5.1.78). Genes: ribH (SAMN05660991_02485, A0A1H8TVV3)
  (2S)-2-hydroxy-3-oxobutyl phosphate + 5-amino-6-(D-ribitylamino)uracil = 6,7-dimethyl-8-(1-D-ribityl)lumazine + phosphate + 2 H2O + H(+) [RHEA:26152]

Pathway: riboflavin biosynthesis (cofactor biosynthesis) in Trujillonella endophytica.
